A KEGG organism pathway
Organism: Mycobacterium sp. MCS (Prokaryotes > Bacteria > Actinomycetota > Mycobacterium)
Derived from the reference map by orthology, which does not show that the pathway is active here.

[Reaction sequence 1]
1) D-Glyceraldehyde 3-phosphate + Pyruvate <=> 1-Deoxy-D-xylulose 5-phosphate. Pyruvate + D-Glyceraldehyde 3-phosphate <=> 1-Deoxy-D-xylulose 5-phosphate + CO2 (R05636, EC 2.2.1.7). Catalysed by 1-deoxy-D-xylulose-5-phosphate synthase: Mmcs_2208.
2) 1-Deoxy-D-xylulose 5-phosphate => 2-C-Methyl-D-erythritol 4-phosphate. 2-C-Methyl-D-erythritol 4-phosphate + NADP+ <=> 1-Deoxy-D-xylulose 5-phosphate + NADPH + H+ (R05688, EC 1.1.1.267). Catalysed by 1-deoxy-D-xylulose-5-phosphate reductoisomerase: Mmcs_2042.
3) 2-C-Methyl-D-erythritol 4-phosphate => 4-(Cytidine 5'-diphospho)-2-C-methyl-D-erythritol. 2-C-Methyl-D-erythritol 4-phosphate + CTP <=> 4-(Cytidine 5'-diphospho)-2-C-methyl-D-erythritol + Diphosphate (R05633, EC 2.7.7.60). Catalysed by 2-C-methyl-D-erythritol 4-phosphate cytidylyltransferase: Mmcs_4739.
4) 4-(Cytidine 5'-diphospho)-2-C-methyl-D-erythritol => 2-Phospho-4-(cytidine 5'-diphospho)-2-C-methyl-D-erythritol. 4-(Cytidine 5'-diphospho)-2-C-methyl-D-erythritol + ATP <=> 2-Phospho-4-(cytidine 5'-diphospho)-2-C-methyl-D-erythritol + ADP (R05634, EC 2.7.1.148). Catalysed by 4-diphosphocytidyl-2-C-methyl-D-erythritol kinase: Mmcs_4262.
5) 2-Phospho-4-(cytidine 5'-diphospho)-2-C-methyl-D-erythritol => 2-C-Methyl-D-erythritol 2,4-cyclodiphosphate. 2-Phospho-4-(cytidine 5'-diphospho)-2-C-methyl-D-erythritol <=> 2-C-Methyl-D-erythritol 2,4-cyclodiphosphate + CMP (R05637, EC 4.6.1.12). Catalysed by 2-C-methyl-D-erythritol 2,4-cyclodiphosphate synthase: Mmcs_4738.
6) 2-C-Methyl-D-erythritol 2,4-cyclodiphosphate => 1-Hydroxy-2-methyl-2-butenyl 4-diphosphate. 2-C-Methyl-D-erythritol 2,4-cyclodiphosphate + 2 Reduced ferredoxin <=> 1-Hydroxy-2-methyl-2-butenyl 4-diphosphate + H2O + 2 Oxidized ferredoxin (R08689, EC 1.17.7.1). Catalysed by (E)-4-hydroxy-3-methylbut-2-enyl-diphosphate synthase: Mmcs_2044. Alternatively: 1-Hydroxy-2-methyl-2-butenyl 4-diphosphate + H2O + Oxidized flavodoxin <=> 2-C-Methyl-D-erythritol 2,4-cyclodiphosphate + Reduced flavodoxin (R10859, EC 1.17.7.3). Catalysed by (E)-4-hydroxy-3-methylbut-2-enyl-diphosphate synthase: Mmcs_2044.
7) 1-Hydroxy-2-methyl-2-butenyl 4-diphosphate => Isopentenyl diphosphate. 1-Hydroxy-2-methyl-2-butenyl 4-diphosphate + 2 Reduced ferredoxin + 2 H+ <=> Isopentenyl diphosphate + 2 Oxidized ferredoxin + H2O (R05884, EC 1.17.7.4). Catalysed by 4-hydroxy-3-methylbut-2-en-1-yl diphosphate reductase: Mmcs_4105.
8) Isopentenyl diphosphate <=> Dimethylallyl diphosphate (R01123, EC 5.3.3.2). Catalysed by isopentenyl-diphosphate Delta-isomerase: Mmcs_1954.

[Reaction sequence 2]
1) Dimethylallyl diphosphate + Isopentenyl diphosphate => Geranyl diphosphate. Dimethylallyl diphosphate + Isopentenyl diphosphate <=> Diphosphate + Geranyl diphosphate (R01658, EC 2.5.1.1). Catalysed by geranylgeranyl diphosphate synthase, type I: Mmcs_3269, Mmcs_5074, Mmcs_2252; geranylgeranyl diphosphate synthase, type II: Mmcs_2312.
2) Geranyl diphosphate + Isopentenyl diphosphate => trans,trans-Farnesyl diphosphate. Geranyl diphosphate + Isopentenyl diphosphate <=> Diphosphate + trans,trans-Farnesyl diphosphate (R02003, EC 2.5.1.10). Catalysed by geranylgeranyl diphosphate synthase, type I: Mmcs_3269, Mmcs_5074, Mmcs_2252; geranylgeranyl diphosphate synthase, type II: Mmcs_2312.
3) trans,trans-Farnesyl diphosphate + Isopentenyl diphosphate => Geranylgeranyl diphosphate. trans,trans-Farnesyl diphosphate + Isopentenyl diphosphate <=> Diphosphate + Geranylgeranyl diphosphate (R02061, EC 2.5.1.29). Catalysed by geranylgeranyl diphosphate synthase, type I: Mmcs_3269, Mmcs_5074, Mmcs_2252; geranylgeranyl diphosphate synthase, type II: Mmcs_2312.

[Further reactions]
  Acetyl-CoA <=> Acetoacetyl-CoA. 2 Acetyl-CoA <=> CoA + Acetoacetyl-CoA (R00238, EC 2.3.1.16, 2.3.1.9). Catalysed by acetyl-CoA C-acetyltransferase: Mmcs_2792, Mmcs_4678, Mmcs_4690, Mmcs_3224, Mmcs_3864, Mmcs_4152, Mmcs_4325, Mmcs_4493, Mmcs_1517, Mmcs_1758, Mmcs_3099, Mmcs_4636, Mmcs_0241, Mmcs_1779.
  Geranyl diphosphate + Isopentenyl diphosphate => 2-cis,6-trans-Farnesyl diphosphate. Geranyl diphosphate + Isopentenyl diphosphate <=> 2-cis,6-trans-Farnesyl diphosphate + Diphosphate (R08528, EC 2.5.1.68). Catalysed by short-chain Z-isoprenyl diphosphate synthase: Mmcs_4137, Mmcs_3583.
  2-cis,6-trans-Farnesyl diphosphate => trans,octacis-Decaprenyl diphosphate. 2-cis,6-trans-Farnesyl diphosphate + 7 Isopentenyl diphosphate <=> trans,octacis-Decaprenyl diphosphate + 7 Diphosphate (R09244, EC 2.5.1.86). Catalysed by trans,polycis-decaprenyl diphosphate synthase: Mmcs_3449.
  1-Hydroxy-2-methyl-2-butenyl 4-diphosphate => Dimethylallyl diphosphate. Dimethylallyl diphosphate + 2 Oxidized ferredoxin + H2O <=> 1-Hydroxy-2-methyl-2-butenyl 4-diphosphate + 2 Reduced ferredoxin + 2 H+ (R08210, EC 1.17.7.4). Catalysed by 4-hydroxy-3-methylbut-2-en-1-yl diphosphate reductase: Mmcs_4105.

This pathway is Terpenoid backbone biosynthesis - Mycobacterium sp. MCS.
KEGG pathway mmc00900
Class: Metabolism > Metabolism of terpenoids and polyketides

[Modules complete in this genome]
  C10-C20 isoprenoid biosynthesis, bacteria (M00364)
  C10-C20 isoprenoid biosynthesis, archaea (M00365)
  C5 isoprenoid biosynthesis, non-mevalonate pathway (M00096)
